AGORA2 Halococcus morrhuae DSM1307: Cell wall biosynthesis
Organism: Halococcus morrhuae DSM1307
20 reactions and 13 genes.
Reactions are grouped by the subsystem they have in other AGORA2 strains.

1. CDP-glycerol polyglycerophosphate glycerophosphotransferase
   N-Acetyl-beta-D-mannosaminyl-1,4-N-acetyl-D- glucosaminyldiphosphoundecaprenol + 45 CDPglycerol <=> 45 CMP + 45 H+ + Prenol-45n teichoic acid  (cytoplasm)
   Genes: unknown gene and g.224181.CDS.2258
   MetaNetX MNXR28650

2. Ethanolamine ammonia-lyase, EC 4.3.1.7
   Ethanolamine => Acetaldehyde + Ammonium  (cytoplasm)
   Genes: g.224181.CDS.1247
   Rhea 15316; KEGG R00749; MetaNetX MNXR97968

3. Ethanolamine phosphorylase, EC 4.99.1.-
   Ethanolamine + phosphate => (2-Aminoethyl)phosphonate + Hydrogen peroxide  (cytoplasm)
   Genes: g.224181.CDS.2197
   MetaNetX MNXR15609

4. glucosamine-1-phosphate N-acetyltransferase, EC 2.3.1.157
   Acetyl-CoA + D-Glucosamine 1-phosphate => N-Acetyl-D-glucosamine 1-phosphate + CoA + H+  (cytoplasm)
   Genes: g.224181.CDS.575 and g.224181.CDS.575
   MetaNetX MNXR2417

5. glutamine synthetase (uaaAgld), EC 6.3.1.2
   ATP + Ammonium + Undecaprenyl-diphospho-N-acetylmuramoyl-(N-acetylglucosamine)-L-alanyl-D-glutamyl-L-lysyl-D-alanyl-D-alanine => ADP + H+ + phosphate + Undecaprenyl-diphospho-N-acetylmuramoyl-(N-acetylglucosamine)-L-alanyl-D-glutaminyl-L-lysyl-D-alanyl-D-alanine  (cytoplasm)
   Genes: g.224181.CDS.523
   MetaNetX MNXR83019

6. glutamine synthetase (uaaGgla), EC 6.3.1.2
   ATP + Ammonium + Undecaprenyl-diphospho-N-acetylmuramoyl-(N-acetylglucosamine)-L-alanyl-gamma-D-glutamyl-L-lysyl-D-alanyl-D-alanine => ADP + H+ + phosphate + Undecaprenyl-diphospho-N-acetylmuramoyl-(N-acetylglucosamine)-L-alanyl-D-isoglutaminyl-L-lysyl-D-alanyl-D-alanine  (cytoplasm)
   Genes: g.224181.CDS.523
   MetaNetX MNXR83020

7. glutamine synthetase (uaagmda), EC 6.3.1.2
   ATP + Ammonium + Undecaprenyl-diphospho-N-acetylmuramoyl-(N-acetylglucosamine)-L-ala-D-glu-meso-2,6-diaminopimeloyl-D-ala-D-ala => ADP + H+ + phosphate + Undecaprenyl-diphospho-N-acetylmuramoyl-(N-acetylglucosamine)-L-alanyl-D-glutaminyl-meso-2,6-diaminopimeloyl-D-alanyl-D-alanine  (cytoplasm)
   Genes: g.224181.CDS.523
   MetaNetX MNXR83021

8. phosphoglucosamine mutase, EC 5.4.2.10
   D-Glucosamine 1-phosphate <=> D-Glucosamine 6-phosphate  (cytoplasm)
   Genes: g.224181.CDS.163 or g.224181.CDS.2005 or g.224181.CDS.1370 or g.224181.CDS.776
   MetaNetX MNXR4183

9. DTDP-4-Dehydrorhamnose 3, 5-Epimerase, EC 5.1.3.13
   dTDP-4-dehydro-6-deoxy-alpha-D-glucose(2-) => dTDP-4-dehydro-6-deoxy-L-mannose(2-)  (cytoplasm)
   Genes: g.224181.CDS.1197
   MetaNetX MNXR74752

10. myristoyl-lipoteichoic acid synthesis (n=24), linked, unsubstituted, EC 2.7.8.12
   24 CDPglycerol + Diglucosyl-1,2 dimyristoylglycerol <=> 24 CMP + 24 H+ + Myristoyllipoteichoic acid (n=24), linked, unsubstituted  (cytoplasm)
   Genes: g.224181.CDS.2258
   MetaNetX MNXR28747

11. palmitoyl-lipoteichoic acid synthesis (n=24), linked, unsubstituted, EC 2.7.8.12
   24 CDPglycerol + Diglucosyl-1,2 dipalmitoylglycerol <=> 24 CMP + 24 H+ + Palmitoyllipoteichoic acid (n=24), linked, unsubstituted  (cytoplasm)
   Genes: g.224181.CDS.2258
   MetaNetX MNXR28746

12. stearoyl-lipoteichoic acid synthesis (n=24), linked, unsubstituted, EC 2.7.8.12
   24 CDPglycerol + Diglucosyl-1,2 distearoylglycerol <=> 24 CMP + 24 H+ + Stearoyllipoteichoic acid (n=24), linked, unsubstituted  (cytoplasm)
   Genes: g.224181.CDS.2258
   MetaNetX MNXR28748

13. anteisopentadecanoyl-lipoteichoic acid synthesis (n=24), linked, unsubstituted, EC 2.7.8.12
   24 CDPglycerol + Diglucosyl-1,2 dianteisopentadecanoylglycerol <=> Anteisopentadecanoyllipoteichoic acid (n=24), linked, unsubstituted + 24 CMP + 24 H+  (cytoplasm)
   Genes: g.224181.CDS.2258
   MetaNetX MNXR28753

14. anteisoheptadecanoyl-lipoteichoic acid synthesis (n=24), linked, unsubstituted, EC 2.7.8.12
   24 CDPglycerol + Diglucosyl-1,2 dianteisoheptadecanoylglycerol <=> Anteisoheptadecanoyllipoteichoic acid (n=24), linked, unsubstituted + 24 CMP + 24 H+  (cytoplasm)
   Genes: g.224181.CDS.2258
   MetaNetX MNXR28750

15. isotetradecanoyl-lipoteichoic acid synthesis (n=24), linked, unsubstituted, EC 2.7.8.12
   24 CDPglycerol + Diglucosyl-1,2 diisotetradecanoylglycerol <=> 24 CMP + 24 H+ + Isotetradecanoyllipoteichoic acid (n=24), linked, unsubstituted  (cytoplasm)
   Genes: g.224181.CDS.2258
   MetaNetX MNXR28751

16. isopentadecanoyl-lipoteichoic acid synthesis (n=24), linked, unsubstituted, EC 2.7.8.12
   24 CDPglycerol + Diglucosyl-1,2 diisopentadecanoylglycerol <=> 24 CMP + 24 H+ + Isopentadecanoyllipoteichoic acid (n=24), linked, unsubstituted  (cytoplasm)
   Genes: g.224181.CDS.2258
   MetaNetX MNXR28752

17. isohexadecanoyl-lipoteichoic acid synthesis (n=24), linked, unsubstituted, EC 2.7.8.12
   24 CDPglycerol + Diglucosyl-1,2 diisohexadecanoylglycerol <=> 24 CMP + 24 H+ + Isohexadecanoyllipoteichoic acid (n=24), linked, unsubstituted  (cytoplasm)
   Genes: g.224181.CDS.2258
   MetaNetX MNXR28754

18. isoheptadecanoyl-lipoteichoic acid synthesis (n=24), linked, unsubstituted, EC 2.7.8.12
   24 CDPglycerol + Diglucosyl-1,2 diisoheptadecanoylglycerol <=> 24 CMP + 24 H+ + Isoheptadecanoyllipoteichoic acid (n=24), linked, unsubstituted  (cytoplasm)
   Genes: g.224181.CDS.2258
   MetaNetX MNXR28749

19. Undecaprenyl diphosphate synthase, EC 2.5.1.31
   Farnesyl diphosphate + 8 Isopentenyl diphosphate => 8 Diphosphate + Undecaprenyl diphosphate  (cytoplasm)
   Genes: g.224181.CDS.2062 or g.224181.CDS.2142
   MetaNetX MNXR55990

20. undecaprenyl-diphosphatase, EC 3.6.1.27
   H2O + Undecaprenyl diphosphate => H+ + phosphate + Undecaprenyl phosphate  (cytoplasm)
   Genes: g.224181.CDS.509
   MetaNetX MNXR55989

Genes: g.224181.CDS.2258, g.224181.CDS.1247, g.224181.CDS.2197, g.224181.CDS.575, g.224181.CDS.523, g.224181.CDS.163, g.224181.CDS.2005, g.224181.CDS.1370, g.224181.CDS.776, g.224181.CDS.1197, g.224181.CDS.509, g.224181.CDS.2062, g.224181.CDS.2142